# Cellular respiration > oxidative phosphorylation > cytochrome c oxidase complex > core components > component COX5b

Organism: Populus trichocarpa
Source: MapMan bin assignment (PLAZA 5.0)

Genes assigned to this bin (2):
- LOC7490967 (cytochrome c oxidase subunit 5b-1, mitochondrial)
- LOC7475722 (cytochrome c oxidase subunit 5b-2, mitochondrial)

Identifier: 2.4.5.1.4
Parent bin: Cellular respiration > oxidative phosphorylation > cytochrome c oxidase complex > core components
